Galactose metabolism in Aggregatimonas sangjinii

Class: Carbohydrate metabolism. Proteins placed by automatic annotation (unreviewed entries).

Member: UDP-glucose 4-epimerase (EC 5.1.3.2). Genes: galE (FGM00_14595, A0A5B7SVG0)
  UDP-alpha-D-glucose = UDP-alpha-D-galactose [RHEA:22168]
